Organism: Mus musculus (translated from human by orthology)
Evidence: text mining, prediction, high-throughput screens or automatic expansion of pathway diagrams; not curated as such by hand

Text-mined or predicted regulation:
1. Tbpl1 (TATA box-binding protein-like 1) induces transcription of [this gene product] [ExTRI; PMID 15579661]
2. Transcription factors without a cited paper, each regulates transcription of [this gene product]: Cebpa, Ctcf, Esr1, Foxa1, Gata2, Gata3, Hnf4a, Stat1 [PAZAR, DoRothEA confidence D]

Target: Slc3a1
Identifier: Q91WV7
Protein name: Amino acid transporter heavy chain SLC3A1